Reactions with no subsystem in Saccharomyces cerevisiae S288C (part 30 of 34)
Subsystem of ecMitoYeast_batch (mitoYeast-GEM), a genome-scale metabolic model of Saccharomyces cerevisiae S288C. It holds 4698 reactions and 1182 genes.

3928. L-lysine - ornithine transport (r_4688)
   L-lysine [cytoplasm] + ornithine [mitochondrion] => L-lysine [mitochondrion] + ornithine [cytoplasm]
   Genes: ORT1 [YOR130C]

3929. L-lysine transport (reversible) (r_1213_REV)
   H+ [cytoplasm] + L-lysine [cytoplasm] => H+ [extracellular] + L-lysine [extracellular]
   Genes: GAP1 [YKR039W] or LYP1 [YNL268W]

3930. L-lysine transport (r_1213)
   H+ [extracellular] + L-lysine [extracellular] => H+ [cytoplasm] + L-lysine [cytoplasm]
   Genes: GAP1 [YKR039W] or LYP1 [YNL268W]

3931. Probable vacuolar amino acid transporter YPQ3 (PQ-loop repeat-containing protein 3) (Protein RTC2) (Restriction of telomere capping protein 2) (reversible) (r_4163_REV)
   L-lysine [cytoplasm] => L-lysine [vacuole]
   Genes: RTC2 [YBR147W] or YPQ2 [YDR352W]

3932. L-phenylalanine transport (r_1215)
   H+ [extracellular] + L-phenylalanine [extracellular] => H+ [cytoplasm] + L-phenylalanine [cytoplasm]
   Genes: BAP2 [YBR068C] or AGP1 [YCL025C] or BAP3 [YDR046C] or GAP1 [YKR039W] or TAT2 [YOL020W]

3933. phenylalanine transport (r_2004)
   L-phenylalanine [cytoplasm] => L-phenylalanine [mitochondrion]

3934. L-phenylalanine transport (reversible) (r_1215_REV)
   H+ [cytoplasm] + L-phenylalanine [cytoplasm] => H+ [extracellular] + L-phenylalanine [extracellular]
   Genes: BAP2 [YBR068C] or AGP1 [YCL025C] or BAP3 [YDR046C] or GAP1 [YKR039W] or TAT2 [YOL020W]

3935. L-proline transport (r_1216)
   H+ [extracellular] + L-proline [extracellular] => H+ [cytoplasm] + L-proline [cytoplasm]
   Genes: GAP1 [YKR039W] or PUT4 [YOR348C]

3936. L-proline transport (r_1905)
   L-proline [cytoplasm] => L-proline [mitochondrion]

3937. L-proline transport (reversible) (r_1905_REV)
   L-proline [mitochondrion] => L-proline [cytoplasm]

3938. L-proline transport (reversible) (r_1216_REV)
   H+ [cytoplasm] + L-proline [cytoplasm] => H+ [extracellular] + L-proline [extracellular]
   Genes: GAP1 [YKR039W] or PUT4 [YOR348C]

3939. L-serine transport (r_1217)
   H+ [extracellular] + L-serine [extracellular] => H+ [cytoplasm] + L-serine [cytoplasm]
   Genes: AGP1 [YCL025C] or GNP1 [YDR508C] or AGP3 [YFL055W] or GAP1 [YKR039W] or DIP5 [YPL265W] or TMS1 [YDR105C]

3940. L-serine transport (r_1907)
   L-serine [cytoplasm] => L-serine [endoplasmic reticulum]
   Genes: GAP1 [YKR039W]

3941. L-serine transport (reversible) (r_1907_REV)
   L-serine [endoplasmic reticulum] => L-serine [cytoplasm]
   Genes: GAP1 [YKR039W]

3942. serine transport (r_2045)
   L-serine [cytoplasm] => L-serine [mitochondrion]
   Genes: GNP1 [YDR508C]

3943. serine transport (reversible) (r_2045_REV)
   L-serine [mitochondrion] => L-serine [cytoplasm]
   Genes: GNP1 [YDR508C]

3944. L-serine transport, cytoplasm-ER membrane (r_3545)
   L-serine [cytoplasm] => L-serine [endoplasmic reticulum membrane]
   Genes: GAP1 [YKR039W]

3945. L-serine transport, cytoplasm-ER membrane (reversible) (r_3545_REV)
   L-serine [endoplasmic reticulum membrane] => L-serine [cytoplasm]
   Genes: GAP1 [YKR039W]

3946. L-serine transport (reversible) (r_1217_REV)
   H+ [cytoplasm] + L-serine [cytoplasm] => H+ [extracellular] + L-serine [extracellular]
   Genes: AGP1 [YCL025C] or GNP1 [YDR508C] or AGP3 [YFL055W] or GAP1 [YKR039W] or DIP5 [YPL265W] or TMS1 [YDR105C]

3947. L-threonine transport (r_1218)
   H+ [extracellular] + L-threonine [extracellular] => H+ [cytoplasm] + L-threonine [cytoplasm]
   Genes: TAT1 [YBR069C] or AGP1 [YCL025C] or BAP3 [YDR046C] or GNP1 [YDR508C] or GAP1 [YKR039W]

3948. threonine transport (r_2072)
   L-threonine [cytoplasm] => L-threonine [mitochondrion]
   Genes: GNP1 [YDR508C]

3949. L-threonine transport, vacuoluar (r_4441)
   L-threonine [cytoplasm] => L-threonine [vacuole]

3950. L-threonine transport, vacuoluar (reversible) (r_4441_REV)
   L-threonine [vacuole] => L-threonine [cytoplasm]

3951. L-threonine transport (reversible) (r_1218_REV)
   H+ [cytoplasm] + L-threonine [cytoplasm] => H+ [extracellular] + L-threonine [extracellular]
   Genes: TAT1 [YBR069C] or AGP1 [YCL025C] or BAP3 [YDR046C] or GNP1 [YDR508C] or GAP1 [YKR039W]

3952. L-tryptophan transport (r_1219)
   H+ [extracellular] + L-tryptophan [extracellular] => H+ [cytoplasm] + L-tryptophan [cytoplasm]
   Genes: BAP2 [YBR068C] or TAT1 [YBR069C] or BAP3 [YDR046C] or GAP1 [YKR039W] or TAT2 [YOL020W]

3953. tryptophan transport (r_2082)
   L-tryptophan [cytoplasm] => L-tryptophan [mitochondrion]

3954. L-tryptophan transport (reversible) (r_1219_REV)
   H+ [cytoplasm] + L-tryptophan [cytoplasm] => H+ [extracellular] + L-tryptophan [extracellular]
   Genes: BAP2 [YBR068C] or TAT1 [YBR069C] or BAP3 [YDR046C] or GAP1 [YKR039W] or TAT2 [YOL020W]

3955. L-tyrosine transport (r_1221)
   H+ [vacuole] + L-tyrosine [cytoplasm] => H+ [cytoplasm] + L-tyrosine [vacuole]
   Genes: VBA2 [YBR293W] or AVT1 [YJR001W]

3956. L-tyrosine transport (r_1223)
   H+ [extracellular] + L-tyrosine [extracellular] => H+ [cytoplasm] + L-tyrosine [cytoplasm]
   Genes: BAP2 [YBR068C] or TAT1 [YBR069C] or AGP1 [YCL025C] or BAP3 [YDR046C] or GAP1 [YKR039W] or TAT2 [YOL020W]

3957. tyrosine transport (r_2086)
   L-tyrosine [cytoplasm] => L-tyrosine [mitochondrion]

3958. tyrosine transport (r_2087)
   L-tyrosine [cytoplasm] => L-tyrosine [peroxisome]

3959. tyrosine transport (reversible) (r_2087_REV)
   L-tyrosine [peroxisome] => L-tyrosine [cytoplasm]

3960. L-tyrosine transport (reversible) (r_1223_REV)
   H+ [cytoplasm] + L-tyrosine [cytoplasm] => H+ [extracellular] + L-tyrosine [extracellular]
   Genes: BAP2 [YBR068C] or TAT1 [YBR069C] or AGP1 [YCL025C] or BAP3 [YDR046C] or GAP1 [YKR039W] or TAT2 [YOL020W]

3961. L-valine transport (r_1224)
   H+ [extracellular] + L-valine [extracellular] => H+ [cytoplasm] + L-valine [cytoplasm]
   Genes: BAP2 [YBR068C] or TAT1 [YBR069C] or AGP1 [YCL025C] or BAP3 [YDR046C] or GAP1 [YKR039W]

3962. valine transport (r_2093)
   L-valine [cytoplasm] => L-valine [mitochondrion]

3963. valine transport (reversible) (r_2093_REV)
   L-valine [mitochondrion] => L-valine [cytoplasm]

3964. L-valine transport (reversible) (r_1224_REV)
   H+ [cytoplasm] + L-valine [cytoplasm] => H+ [extracellular] + L-valine [extracellular]
   Genes: BAP2 [YBR068C] or TAT1 [YBR069C] or AGP1 [YCL025C] or BAP3 [YDR046C] or GAP1 [YKR039W]

3965. nicotinate transport (r_1235)
   nicotinate [extracellular] => nicotinate [cytoplasm]
   Genes: TNA1 [YGR260W]

3966. nicotinate transport (r_4605)
   H+ [cytoplasm] + nicotinate [cytoplasm] => H+ [mitochondrion] + nicotinate [mitochondrion]

3967. nicotinate transport (reversible) (r_4605_REV)
   H+ [mitochondrion] + nicotinate [mitochondrion] => H+ [cytoplasm] + nicotinate [cytoplasm]

3968. nicotinate transport (reversible) (r_1235_REV)
   nicotinate [cytoplasm] => nicotinate [extracellular]
   Genes: TNA1 [YGR260W]

3969. octadecanoate (n-C18:0) transport (r_1236)
   stearate [cytoplasm] => stearate [peroxisome]
   Genes: PXA2 [YKL188C] and PXA1 [YPL147W]

3970. octadecanoate (n-C18:0) transport (reversible) (r_1236_REV)
   stearate [peroxisome] => stearate [cytoplasm]
   Genes: PXA2 [YKL188C] and PXA1 [YPL147W]

3971. stearate [cytoplasm] SLIME rxn (r_3977)
   stearate => 0.283475 fatty acid backbone + 0.284483 C18:0 chain  (cytoplasm)

3972. stearate transport, cytoplasm-ER membrane (r_3512)
   stearate [cytoplasm] => stearate [endoplasmic reticulum membrane]

3973. stearate transport, cytoplasm-ER membrane (reversible) (r_3512_REV)
   stearate [endoplasmic reticulum membrane] => stearate [cytoplasm]

3974. octadecanoate (n-C18:0) transport, cytoplasm-lipid particle (r_3573)
   stearate [cytoplasm] => stearate [lipid particle]

3975. octadecanoate (n-C18:0) transport, cytoplasm-lipid particle (reversible) (r_3573_REV)
   stearate [lipid particle] => stearate [cytoplasm]

3976. octadecanoate (n-C18:0) transport (reversible) (r_1981_REV)
   stearate [cytoplasm] => stearate [extracellular]

3977. octadecanoate (n-C18:0) transport (r_1981)
   stearate [extracellular] => stearate [cytoplasm]

3978. stearate transport, cell envelope-cytoplasm (reversible) (r_3610_REV)
   stearate [cytoplasm] => stearate [cell envelope]

3979. stearate transport, cell envelope-cytoplasm (r_3610)
   stearate [cell envelope] => stearate [cytoplasm]

3980. stearate transport, mitochondrial membrane-cytoplasm (reversible) (r_3679_REV)
   stearate [cytoplasm] => stearate [mitochondrial membrane]

3981. stearate transport, mitochondrial membrane-cytoplasm (r_3679)
   stearate [mitochondrial membrane] => stearate [cytoplasm]

3982. pantothenate transport (r_1241)
   (R)-pantothenate [extracellular] + H+ [extracellular] => (R)-pantothenate [cytoplasm] + H+ [cytoplasm]
   Genes: FEN2 [YCR028C]

3983. pantothenate transport (reversible) (r_1241_REV)
   (R)-pantothenate [cytoplasm] + H+ [cytoplasm] => (R)-pantothenate [extracellular] + H+ [extracellular]
   Genes: FEN2 [YCR028C]

3984. potassium transport (r_1249)
   H+ [extracellular] + potassium [extracellular] => H+ [cytoplasm] + potassium [cytoplasm]
   Genes: NHX1 [YDR456W] or TRK1 [YJL129C]

3985. potassium transport (reversible) (r_1249_REV)
   H+ [cytoplasm] + potassium [cytoplasm] => H+ [extracellular] + potassium [extracellular]
   Genes: NHX1 [YDR456W] or TRK1 [YJL129C]

3986. Vacuolar cation-chloride cotransporter 1 (Vacuolar homolog of CCC family protein 1) (reversible) (r_4167_REV), EC 3.6.3.7
   potassium [cytoplasm] + sodium [cytoplasm] + chloride [cytoplasm] => sodium [vacuole] + potassium [vacuole] + chloride [vacuole]
   Genes: VHC1 [YBR235W]

3987. Vacuolar cation-chloride cotransporter 1 (Vacuolar homolog of CCC family protein 1) (r_4167), EC 3.6.3.7
   sodium [vacuole] + potassium [vacuole] + chloride [vacuole] => potassium [cytoplasm] + sodium [cytoplasm] + chloride [cytoplasm]
   Genes: VHC1 [YBR235W]

3988. Anion/proton exchange transporter GEF1 (CLC protein GEF1) (ClC-A) (ClC-Y1) (Voltage-gated chloride channel) [Cleaved into: GEF1 N-terminal; GEF1 C-terminal] (reversible) (r_4263_REV)
   chloride [cytoplasm] => chloride [Golgi]
   Genes: GEF1 [YJR040W]

3989. Anion/proton exchange transporter GEF1 (CLC protein GEF1) (ClC-A) (ClC-Y1) (Voltage-gated chloride channel) [Cleaved into: GEF1 N-terminal; GEF1 C-terminal] (r_4263)
   chloride [Golgi] => chloride [cytoplasm]
   Genes: GEF1 [YJR040W]

3990. chloride transport (reversible) (r_4588_REV)
   chloride [cytoplasm] => chloride [extracellular]
   Genes: BOR1 [YNL275W]

3991. chloride transport (r_4588)
   chloride [extracellular] => chloride [cytoplasm]
   Genes: BOR1 [YNL275W]

3992. putrescine transport (r_1251)
   H+ [cytoplasm] + putrescine [extracellular] => H+ [extracellular] + putrescine [cytoplasm]
   Genes: TPO1 [YLL028W] or TPO4 [YOR273C]

3993. putrescine transport (r_1252)
   H+ [vacuole] + putrescine [cytoplasm] => H+ [cytoplasm] + putrescine [vacuole]
   Genes: TPO1 [YLL028W] or TPO4 [YOR273C]

3994. putrescine transport (reversible) (r_1252_REV)
   H+ [cytoplasm] + putrescine [vacuole] => H+ [vacuole] + putrescine [cytoplasm]
   Genes: TPO1 [YLL028W] or TPO4 [YOR273C]

3995. putrescine transport (reversible) (r_1251_REV)
   H+ [extracellular] + putrescine [cytoplasm] => H+ [cytoplasm] + putrescine [extracellular]
   Genes: TPO1 [YLL028W] or TPO4 [YOR273C]

3996. spermidine transport (r_1260)
   H+ [cytoplasm] + spermidine [extracellular] => H+ [extracellular] + spermidine [cytoplasm]
   Genes: AGP2 [YBR132C] or DUR3 [YHL016C] or GAP1 [YKR039W] or TPO1 [YLL028W] or TPO4 [YOR273C] or SAM3 [YPL274W]

3997. spermidine transport (r_1261)
   H+ [vacuole] + spermidine [cytoplasm] => H+ [cytoplasm] + spermidine [vacuole]
   Genes: TPO1 [YLL028W] or TPO4 [YOR273C]

3998. spermidine transport (reversible) (r_1261_REV)
   H+ [cytoplasm] + spermidine [vacuole] => H+ [vacuole] + spermidine [cytoplasm]
   Genes: TPO1 [YLL028W] or TPO4 [YOR273C]

3999. spermidine transport (reversible) (r_1260_REV)
   H+ [extracellular] + spermidine [cytoplasm] => H+ [cytoplasm] + spermidine [extracellular]
   Genes: AGP2 [YBR132C] or DUR3 [YHL016C] or GAP1 [YKR039W] or TPO1 [YLL028W] or TPO4 [YOR273C] or SAM3 [YPL274W]

4000. spermine transport (r_1262)
   H+ [cytoplasm] + spermine [extracellular] => H+ [extracellular] + spermine [cytoplasm]
   Genes: TPO2 [YGR138C] or TPO1 [YLL028W] or TPO4 [YOR273C] or TPO3 [YPR156C]

4001. spermine transport (r_1263)
   H+ [vacuole] + spermine [cytoplasm] => H+ [cytoplasm] + spermine [vacuole]
   Genes: TPO2 [YGR138C] or TPO1 [YLL028W] or TPO4 [YOR273C] or TPO3 [YPR156C]

4002. spermine transport (reversible) (r_1263_REV)
   H+ [cytoplasm] + spermine [vacuole] => H+ [vacuole] + spermine [cytoplasm]
   Genes: TPO2 [YGR138C] or TPO1 [YLL028W] or TPO4 [YOR273C] or TPO3 [YPR156C]

4003. spermine transport (reversible) (r_1262_REV)
   H+ [extracellular] + spermine [cytoplasm] => H+ [cytoplasm] + spermine [extracellular]
   Genes: TPO2 [YGR138C] or TPO1 [YLL028W] or TPO4 [YOR273C] or TPO3 [YPR156C]

4004. taurine transport (r_1268)
   taurine [cytoplasm] => taurine [extracellular]

4005. taurine transport (reversible) (r_1268_REV)
   taurine [extracellular] => taurine [cytoplasm]

4006. trehalose transporter (r_2079)
   H+ [cytoplasm] + trehalose [cytoplasm] => H+ [extracellular] + trehalose [extracellular]
   Genes: MAL11 [YGR289C]

4007. trehalose transporter (reversible) (r_2079_REV)
   H+ [extracellular] + trehalose [extracellular] => H+ [cytoplasm] + trehalose [cytoplasm]
   Genes: MAL11 [YGR289C]

4008. trehalose vacuolar transport (r_2080)
   trehalose [cytoplasm] => trehalose [vacuole]

4009. trehalose vacuolar transport (reversible) (r_2080_REV)
   trehalose [vacuole] => trehalose [cytoplasm]

4010. 1-phosphatidyl-1D-myo-inositol (1-16:0, 2-16:1) [cytoplasm] SLIME rxn (r_3963)
   1-phosphatidyl-1D-myo-inositol (1-16:0, 2-16:1) => 0.809028 1-phosphatidyl-1D-myo-inositol backbone + 0.256429 C16:0 chain + 0.254413 C16:1 chain  (cytoplasm)

4011. 1-phosphatidyl-1D-myo-inositol (1-16:1, 2-16:1) [cytoplasm] SLIME rxn (r_3964)
   1-phosphatidyl-1D-myo-inositol (1-16:1, 2-16:1) => 0.807012 1-phosphatidyl-1D-myo-inositol backbone + 0.508826 C16:1 chain  (cytoplasm)

4012. 1-phosphatidyl-1D-myo-inositol (1-18:1, 2-16:1) [cytoplasm] SLIME rxn (r_3966)
   1-phosphatidyl-1D-myo-inositol (1-18:1, 2-16:1) => 0.835066 1-phosphatidyl-1D-myo-inositol backbone + 0.254413 C16:1 chain + 0.282467 C18:1 chain  (cytoplasm)

4013. 1-phosphatidyl-1D-myo-inositol (1-16:0, 2-18:1) [cytoplasm] SLIME rxn (r_3967)
   1-phosphatidyl-1D-myo-inositol (1-16:0, 2-18:1) => 0.837082 1-phosphatidyl-1D-myo-inositol backbone + 0.256429 C16:0 chain + 0.282467 C18:1 chain  (cytoplasm)

4014. 1-phosphatidyl-1D-myo-inositol (1-16:1, 2-18:1) [cytoplasm] SLIME rxn (r_3968)
   1-phosphatidyl-1D-myo-inositol (1-16:1, 2-18:1) => 0.835066 1-phosphatidyl-1D-myo-inositol backbone + 0.254413 C16:1 chain + 0.282467 C18:1 chain  (cytoplasm)

4015. 1-phosphatidyl-1D-myo-inositol (1-18:1, 2-18:1) [cytoplasm] SLIME rxn (r_3970)
   1-phosphatidyl-1D-myo-inositol (1-18:1, 2-18:1) => 0.86312 1-phosphatidyl-1D-myo-inositol backbone + 0.564934 C18:1 chain  (cytoplasm)

4016. ergosteryl palmitoleate [endoplasmic reticulum membrane] SLIME rxn (r_3971)
   ergosteryl palmitoleate [endoplasmic reticulum membrane] => 0.633054 ergosterol ester backbone [endoplasmic reticulum membrane] + 0.254413 C16:1 chain [cytoplasm]

4017. ergosterol ester transport, ER membrane-cytoplasm (r_3973)
   ergosterol ester backbone [endoplasmic reticulum membrane] => ergosterol ester backbone [cytoplasm]

4018. ergosterol ester transport, ER membrane-cytoplasm (reversible) (r_3973_REV)
   ergosterol ester backbone [cytoplasm] => ergosterol ester backbone [endoplasmic reticulum membrane]

4019. ergosteryl oleate [endoplasmic reticulum membrane] SLIME rxn (r_3972)
   ergosteryl oleate [endoplasmic reticulum membrane] => 0.661108 ergosterol ester backbone [endoplasmic reticulum membrane] + 0.282467 C18:1 chain [cytoplasm]

4020. palmitate [cytoplasm] SLIME rxn (r_3975)
   palmitate => 0.255421 fatty acid backbone + 0.256429 C16:0 chain  (cytoplasm)

4021. triglyceride (1-16:0, 2-16:1, 3-16:0) [endoplasmic reticulum membrane] SLIME rxn (r_4006)
   triglyceride (1-16:0, 2-16:1, 3-16:0) [endoplasmic reticulum membrane] => 0.80532 triglyceride backbone [endoplasmic reticulum membrane] + 0.512858 C16:0 chain [cytoplasm] + 0.254413 C16:1 chain [cytoplasm]

4022. triglyceride transport, ER membrane-cytoplasm (r_4038)
   triglyceride backbone [endoplasmic reticulum membrane] => triglyceride backbone [cytoplasm]

4023. triglyceride transport, ER membrane-cytoplasm (reversible) (r_4038_REV)
   triglyceride backbone [cytoplasm] => triglyceride backbone [endoplasmic reticulum membrane]

4024. triglyceride (1-16:0, 2-18:1, 3-16:0) [endoplasmic reticulum membrane] SLIME rxn (r_4007)
   triglyceride (1-16:0, 2-18:1, 3-16:0) [endoplasmic reticulum membrane] => 0.833373 triglyceride backbone [endoplasmic reticulum membrane] + 0.512858 C16:0 chain [cytoplasm] + 0.282467 C18:1 chain [cytoplasm]

4025. triglyceride (1-16:1, 2-16:1, 3-16:0) [endoplasmic reticulum membrane] SLIME rxn (r_4008)
   triglyceride (1-16:1, 2-16:1, 3-16:0) [endoplasmic reticulum membrane] => 0.803304 triglyceride backbone [endoplasmic reticulum membrane] + 0.256429 C16:0 chain [cytoplasm] + 0.508826 C16:1 chain [cytoplasm]

4026. triglyceride (1-16:1, 2-18:1, 3-16:0) [endoplasmic reticulum membrane] SLIME rxn (r_4009)
   triglyceride (1-16:1, 2-18:1, 3-16:0) [endoplasmic reticulum membrane] => 0.831358 triglyceride backbone [endoplasmic reticulum membrane] + 0.256429 C16:0 chain [cytoplasm] + 0.254413 C16:1 chain [cytoplasm] + 0.282467 C18:1 chain [cytoplasm]

4027. triglyceride (1-18:0, 2-16:1, 3-16:0) [endoplasmic reticulum membrane] SLIME rxn (r_4010)
   triglyceride (1-18:0, 2-16:1, 3-16:0) [endoplasmic reticulum membrane] => 0.833373 triglyceride backbone [endoplasmic reticulum membrane] + 0.256429 C16:0 chain [cytoplasm] + 0.254413 C16:1 chain [cytoplasm] + 0.284483 C18:0 chain [cytoplasm]

4028. triglyceride (1-18:0, 2-18:1, 3-16:0) [endoplasmic reticulum membrane] SLIME rxn (r_4011)
   triglyceride (1-18:0, 2-18:1, 3-16:0) [endoplasmic reticulum membrane] => 0.861427 triglyceride backbone [endoplasmic reticulum membrane] + 0.256429 C16:0 chain [cytoplasm] + 0.284483 C18:0 chain [cytoplasm] + 0.282467 C18:1 chain [cytoplasm]

4029. triglyceride (1-18:1, 2-16:1, 3-16:0) [endoplasmic reticulum membrane] SLIME rxn (r_4012)
   triglyceride (1-18:1, 2-16:1, 3-16:0) [endoplasmic reticulum membrane] => 0.831358 triglyceride backbone [endoplasmic reticulum membrane] + 0.256429 C16:0 chain [cytoplasm] + 0.254413 C16:1 chain [cytoplasm] + 0.282467 C18:1 chain [cytoplasm]

4030. triglyceride (1-18:1, 2-18:1, 3-16:0) [endoplasmic reticulum membrane] SLIME rxn (r_4013)
   triglyceride (1-18:1, 2-18:1, 3-16:0) [endoplasmic reticulum membrane] => 0.859411 triglyceride backbone [endoplasmic reticulum membrane] + 0.256429 C16:0 chain [cytoplasm] + 0.564934 C18:1 chain [cytoplasm]

4031. triglyceride (1-16:0, 2-16:1, 3-16:1) [endoplasmic reticulum membrane] SLIME rxn (r_4014)
   triglyceride (1-16:0, 2-16:1, 3-16:1) [endoplasmic reticulum membrane] => 0.803304 triglyceride backbone [endoplasmic reticulum membrane] + 0.256429 C16:0 chain [cytoplasm] + 0.508826 C16:1 chain [cytoplasm]

4032. triglyceride (1-16:0, 2-18:1, 3-16:1) [endoplasmic reticulum membrane] SLIME rxn (r_4015)
   triglyceride (1-16:0, 2-18:1, 3-16:1) [endoplasmic reticulum membrane] => 0.831358 triglyceride backbone [endoplasmic reticulum membrane] + 0.256429 C16:0 chain [cytoplasm] + 0.254413 C16:1 chain [cytoplasm] + 0.282467 C18:1 chain [cytoplasm]

4033. triglyceride (1-16:1, 2-16:1, 3-16:1) [endoplasmic reticulum membrane] SLIME rxn (r_4016)
   triglyceride (1-16:1, 2-16:1, 3-16:1) [endoplasmic reticulum membrane] => 0.801288 triglyceride backbone [endoplasmic reticulum membrane] + 0.763239 C16:1 chain [cytoplasm]

4034. triglyceride (1-16:1, 2-18:1, 3-16:1) [endoplasmic reticulum membrane] SLIME rxn (r_4017)
   triglyceride (1-16:1, 2-18:1, 3-16:1) [endoplasmic reticulum membrane] => 0.829342 triglyceride backbone [endoplasmic reticulum membrane] + 0.508826 C16:1 chain [cytoplasm] + 0.282467 C18:1 chain [cytoplasm]

4035. triglyceride (1-18:0, 2-16:1, 3-16:1) [endoplasmic reticulum membrane] SLIME rxn (r_4018)
   triglyceride (1-18:0, 2-16:1, 3-16:1) [endoplasmic reticulum membrane] => 0.831358 triglyceride backbone [endoplasmic reticulum membrane] + 0.508826 C16:1 chain [cytoplasm] + 0.284483 C18:0 chain [cytoplasm]

4036. triglyceride (1-18:0, 2-18:1, 3-16:1) [endoplasmic reticulum membrane] SLIME rxn (r_4019)
   triglyceride (1-18:0, 2-18:1, 3-16:1) [endoplasmic reticulum membrane] => 0.859411 triglyceride backbone [endoplasmic reticulum membrane] + 0.254413 C16:1 chain [cytoplasm] + 0.284483 C18:0 chain [cytoplasm] + 0.282467 C18:1 chain [cytoplasm]

4037. triglyceride (1-18:1, 2-16:1, 3-16:1) [endoplasmic reticulum membrane] SLIME rxn (r_4020)
   triglyceride (1-18:1, 2-16:1, 3-16:1) [endoplasmic reticulum membrane] => 0.829342 triglyceride backbone [endoplasmic reticulum membrane] + 0.508826 C16:1 chain [cytoplasm] + 0.282467 C18:1 chain [cytoplasm]

4038. triglyceride (1-18:1, 2-18:1, 3-16:1) [endoplasmic reticulum membrane] SLIME rxn (r_4021)
   triglyceride (1-18:1, 2-18:1, 3-16:1) [endoplasmic reticulum membrane] => 0.857395 triglyceride backbone [endoplasmic reticulum membrane] + 0.254413 C16:1 chain [cytoplasm] + 0.564934 C18:1 chain [cytoplasm]

4039. triglyceride (1-16:0, 2-16:1, 3-18:0) [endoplasmic reticulum membrane] SLIME rxn (r_4022)
   triglyceride (1-16:0, 2-16:1, 3-18:0) [endoplasmic reticulum membrane] => 0.833373 triglyceride backbone [endoplasmic reticulum membrane] + 0.256429 C16:0 chain [cytoplasm] + 0.254413 C16:1 chain [cytoplasm] + 0.284483 C18:0 chain [cytoplasm]

4040. triglyceride (1-16:0, 2-18:1, 3-18:0) [endoplasmic reticulum membrane] SLIME rxn (r_4023)
   triglyceride (1-16:0, 2-18:1, 3-18:0) [endoplasmic reticulum membrane] => 0.861427 triglyceride backbone [endoplasmic reticulum membrane] + 0.256429 C16:0 chain [cytoplasm] + 0.284483 C18:0 chain [cytoplasm] + 0.282467 C18:1 chain [cytoplasm]

4041. triglyceride (1-16:1, 2-16:1, 3-18:0) [endoplasmic reticulum membrane] SLIME rxn (r_4024)
   triglyceride (1-16:1, 2-16:1, 3-18:0) [endoplasmic reticulum membrane] => 0.831358 triglyceride backbone [endoplasmic reticulum membrane] + 0.508826 C16:1 chain [cytoplasm] + 0.284483 C18:0 chain [cytoplasm]

4042. triglyceride (1-16:1, 2-18:1, 3-18:0) [endoplasmic reticulum membrane] SLIME rxn (r_4025)
   triglyceride (1-16:1, 2-18:1, 3-18:0) [endoplasmic reticulum membrane] => 0.859411 triglyceride backbone [endoplasmic reticulum membrane] + 0.254413 C16:1 chain [cytoplasm] + 0.284483 C18:0 chain [cytoplasm] + 0.282467 C18:1 chain [cytoplasm]

4043. triglyceride (1-18:0, 2-16:1, 3-18:0) [endoplasmic reticulum membrane] SLIME rxn (r_4026)
   triglyceride (1-18:0, 2-16:1, 3-18:0) [endoplasmic reticulum membrane] => 0.861427 triglyceride backbone [endoplasmic reticulum membrane] + 0.254413 C16:1 chain [cytoplasm] + 0.568965 C18:0 chain [cytoplasm]

4044. triglyceride (1-18:0, 2-18:1, 3-18:0) [endoplasmic reticulum membrane] SLIME rxn (r_4027)
   triglyceride (1-18:0, 2-18:1, 3-18:0) [endoplasmic reticulum membrane] => 0.889481 triglyceride backbone [endoplasmic reticulum membrane] + 0.568965 C18:0 chain [cytoplasm] + 0.282467 C18:1 chain [cytoplasm]

4045. triglyceride (1-18:1, 2-16:1, 3-18:0) [endoplasmic reticulum membrane] SLIME rxn (r_4028)
   triglyceride (1-18:1, 2-16:1, 3-18:0) [endoplasmic reticulum membrane] => 0.859411 triglyceride backbone [endoplasmic reticulum membrane] + 0.254413 C16:1 chain [cytoplasm] + 0.284483 C18:0 chain [cytoplasm] + 0.282467 C18:1 chain [cytoplasm]

4046. triglyceride (1-18:1, 2-18:1, 3-18:0) [endoplasmic reticulum membrane] SLIME rxn (r_4029)
   triglyceride (1-18:1, 2-18:1, 3-18:0) [endoplasmic reticulum membrane] => 0.887465 triglyceride backbone [endoplasmic reticulum membrane] + 0.284483 C18:0 chain [cytoplasm] + 0.564934 C18:1 chain [cytoplasm]

4047. triglyceride (1-16:0, 2-16:1, 3-18:1) [endoplasmic reticulum membrane] SLIME rxn (r_4030)
   triglyceride (1-16:0, 2-16:1, 3-18:1) [endoplasmic reticulum membrane] => 0.831358 triglyceride backbone [endoplasmic reticulum membrane] + 0.256429 C16:0 chain [cytoplasm] + 0.254413 C16:1 chain [cytoplasm] + 0.282467 C18:1 chain [cytoplasm]

4048. triglyceride (1-16:0, 2-18:1, 3-18:1) [endoplasmic reticulum membrane] SLIME rxn (r_4031)
   triglyceride (1-16:0, 2-18:1, 3-18:1) [endoplasmic reticulum membrane] => 0.859411 triglyceride backbone [endoplasmic reticulum membrane] + 0.256429 C16:0 chain [cytoplasm] + 0.564934 C18:1 chain [cytoplasm]

4049. triglyceride (1-16:1, 2-16:1, 3-18:1) [endoplasmic reticulum membrane] SLIME rxn (r_4032)
   triglyceride (1-16:1, 2-16:1, 3-18:1) [endoplasmic reticulum membrane] => 0.829342 triglyceride backbone [endoplasmic reticulum membrane] + 0.508826 C16:1 chain [cytoplasm] + 0.282467 C18:1 chain [cytoplasm]

4050. triglyceride (1-16:1, 2-18:1, 3-18:1) [endoplasmic reticulum membrane] SLIME rxn (r_4033)
   triglyceride (1-16:1, 2-18:1, 3-18:1) [endoplasmic reticulum membrane] => 0.857395 triglyceride backbone [endoplasmic reticulum membrane] + 0.254413 C16:1 chain [cytoplasm] + 0.564934 C18:1 chain [cytoplasm]

4051. triglyceride (1-18:0, 2-16:1, 3-18:1) [endoplasmic reticulum membrane] SLIME rxn (r_4034)
   triglyceride (1-18:0, 2-16:1, 3-18:1) [endoplasmic reticulum membrane] => 0.859411 triglyceride backbone [endoplasmic reticulum membrane] + 0.254413 C16:1 chain [cytoplasm] + 0.284483 C18:0 chain [cytoplasm] + 0.282467 C18:1 chain [cytoplasm]

4052. triglyceride (1-18:0, 2-18:1, 3-18:1) [endoplasmic reticulum membrane] SLIME rxn (r_4035)
   triglyceride (1-18:0, 2-18:1, 3-18:1) [endoplasmic reticulum membrane] => 0.887465 triglyceride backbone [endoplasmic reticulum membrane] + 0.284483 C18:0 chain [cytoplasm] + 0.564934 C18:1 chain [cytoplasm]

4053. triglyceride (1-18:1, 2-16:1, 3-18:1) [endoplasmic reticulum membrane] SLIME rxn (r_4036)
   triglyceride (1-18:1, 2-16:1, 3-18:1) [endoplasmic reticulum membrane] => 0.857395 triglyceride backbone [endoplasmic reticulum membrane] + 0.254413 C16:1 chain [cytoplasm] + 0.564934 C18:1 chain [cytoplasm]

4054. triglyceride (1-18:1, 2-18:1, 3-18:1) [endoplasmic reticulum membrane] SLIME rxn (r_4037)
   triglyceride (1-18:1, 2-18:1, 3-18:1) [endoplasmic reticulum membrane] => 0.885449 triglyceride backbone [endoplasmic reticulum membrane] + 0.8474 C18:1 chain [cytoplasm]

4055. (1->3)-beta-D-glucan transport (r_1543)
   (1->3)-beta-D-glucan [cell envelope] => (1->3)-beta-D-glucan [cytoplasm]

4056. (1->3)-beta-D-glucan transport (reversible) (r_1543_REV)
   (1->3)-beta-D-glucan [cytoplasm] => (1->3)-beta-D-glucan [cell envelope]

4057. 1D-myo-inositol 1-phosphate transport (r_1562)
   1D-myo-inositol 1-phosphate [endoplasmic reticulum] => 1D-myo-inositol 1-phosphate [cytoplasm]

4058. 1D-myo-inositol 1-phosphate transport (reversible) (r_1562_REV)
   1D-myo-inositol 1-phosphate [cytoplasm] => 1D-myo-inositol 1-phosphate [endoplasmic reticulum]

4059. 2-dehydro-3-deoxy-D-arabino-heptonate7-phohsphate transport (r_1567)
   7-phospho-2-dehydro-3-deoxy-D-arabino-heptonic acid [cytoplasm] => 7-phospho-2-dehydro-3-deoxy-D-arabino-heptonic acid [mitochondrion]

4060. 2-dehydro-3-deoxy-D-arabino-heptonate7-phohsphate transport (reversible) (r_1567_REV)
   7-phospho-2-dehydro-3-deoxy-D-arabino-heptonic acid [mitochondrion] => 7-phospho-2-dehydro-3-deoxy-D-arabino-heptonic acid [cytoplasm]

4061. 2-methyl-1-butanol transport (r_1575)
   2-methylbutanol [cytoplasm] => 2-methylbutanol [extracellular]

4062. 2-methyl-1-butanol transport (reversible) (r_1575_REV)
   2-methylbutanol [extracellular] => 2-methylbutanol [cytoplasm]

4063. 2-methyl-1-butanol transport (r_1576)
   2-methylbutanol [cytoplasm] => 2-methylbutanol [mitochondrion]

4064. 2-methyl-1-butanol transport (reversible) (r_1576_REV)
   2-methylbutanol [mitochondrion] => 2-methylbutanol [cytoplasm]

4065. 2-methylbutanal transport (r_1578)
   2-methylbutanal [cytoplasm] => 2-methylbutanal [extracellular]

4066. 2-methylbutanal transport (reversible) (r_1578_REV)
   2-methylbutanal [extracellular] => 2-methylbutanal [cytoplasm]

4067. 2-methylbutanal transport (r_1579)
   2-methylbutanal [cytoplasm] => 2-methylbutanal [mitochondrion]

4068. 2-methylbutanal transport (reversible) (r_1579_REV)
   2-methylbutanal [mitochondrion] => 2-methylbutanal [cytoplasm]

4069. 2-methylpropanal transport (r_1582)
   isobutyraldehyde [cytoplasm] => isobutyraldehyde [extracellular]

4070. 2-methylpropanal transport (reversible) (r_1582_REV)
   isobutyraldehyde [extracellular] => isobutyraldehyde [cytoplasm]

4071. 2-methylpropanal transport (r_1583)
   isobutyraldehyde [cytoplasm] => isobutyraldehyde [mitochondrion]

4072. 2-methylpropanal transport (reversible) (r_1583_REV)
   isobutyraldehyde [mitochondrion] => isobutyraldehyde [cytoplasm]

4073. 2-phenylethanol transport (r_1590)
   2-phenylethanol [extracellular] => 2-phenylethanol [cytoplasm]

4074. 2-phenylethanol transport (reversible) (r_1590_REV)
   2-phenylethanol [cytoplasm] => 2-phenylethanol [extracellular]

4075. 2-phenylethanol transport (reversible) (r_1591_REV)
   2-phenylethanol [cytoplasm] => 2-phenylethanol [mitochondrion]

4076. 2-phenylethanol transport (r_1591)
   2-phenylethanol [mitochondrion] => 2-phenylethanol [cytoplasm]

4077. 3-methylbutanal transport (r_1599)
   3-methylbutanal [cytoplasm] => 3-methylbutanal [extracellular]

4078. 3-methylbutanal transport (reversible) (r_1599_REV)
   3-methylbutanal [extracellular] => 3-methylbutanal [cytoplasm]

4079. 3-methylbutanal transport (r_1600)
   3-methylbutanal [cytoplasm] => 3-methylbutanal [mitochondrion]

4080. 3-methylbutanal transport (reversible) (r_1600_REV)
   3-methylbutanal [mitochondrion] => 3-methylbutanal [cytoplasm]

4081. 3-octaprenyl-4-hydroxybenzoate transport (r_1601)
   3-hexaprenyl-4-hydroxybenzoic acid [cytoplasm] => 3-hexaprenyl-4-hydroxybenzoic acid [mitochondrion]

4082. 3-octaprenyl-4-hydroxybenzoate transport (reversible) (r_1601_REV)
   3-hexaprenyl-4-hydroxybenzoic acid [mitochondrion] => 3-hexaprenyl-4-hydroxybenzoic acid [cytoplasm]

4083. 5'-nucleotidase (dCMP) (r_1615)
   dCMP + H2O => deoxycytidine + phosphate  (cytoplasm)

4084. 7,8-diaminononanoate transport (r_1628)
   7,8-diaminononanoate [extracellular] => 7,8-diaminononanoate [cytoplasm]

4085. 7,8-diaminononanoate transport (reversible) (r_1628_REV)
   7,8-diaminononanoate [cytoplasm] => 7,8-diaminononanoate [extracellular]

4086. ceramide transport (r_1676)
   ceramide-1 (C24) [Golgi] => ceramide-1 (C24) [endoplasmic reticulum]

4087. ceramide transport (reversible) (r_1676_REV)
   ceramide-1 (C24) [endoplasmic reticulum] => ceramide-1 (C24) [Golgi]

4088. ceramide-1 (C24) [Golgi] SLIME rxn (r_4066)
   ceramide-1 (C24) [Golgi] => 0.652142 ceramide backbone [Golgi] + 0.284483 C18:0 chain [cytoplasm] + 0.368644 C24:0 chain [cytoplasm]

4089. ceramide transport (r_1677)
   ceramide-2 (C24) [Golgi] => ceramide-2 (C24) [endoplasmic reticulum]

4090. ceramide transport (reversible) (r_1677_REV)
   ceramide-2 (C24) [endoplasmic reticulum] => ceramide-2 (C24) [Golgi]

4091. ceramide-2 (C24) [Golgi] SLIME rxn (r_4068)
   ceramide-2 (C24) [Golgi] => 0.668141 ceramide backbone [Golgi] + 0.284483 C18:0 chain [cytoplasm] + 0.368644 C24:0 chain [cytoplasm]

4092. ceramide transport (r_1679)
   ceramide-1 (C26) [Golgi] => ceramide-1 (C26) [endoplasmic reticulum]

4093. ceramide transport (reversible) (r_1679_REV)
   ceramide-1 (C26) [endoplasmic reticulum] => ceramide-1 (C26) [Golgi]

4094. ceramide-1 (C26) [Golgi] SLIME rxn (r_4067)
   ceramide-1 (C26) [Golgi] => 0.680196 ceramide backbone [Golgi] + 0.284483 C18:0 chain [cytoplasm] + 0.396698 C26:0 chain [cytoplasm]

4095. ceramide transport (r_1680)
   ceramide-2 (C26) [Golgi] => ceramide-2 (C26) [endoplasmic reticulum]

4096. ceramide transport (reversible) (r_1680_REV)
   ceramide-2 (C26) [endoplasmic reticulum] => ceramide-2 (C26) [Golgi]

4097. ceramide-2 (C26) [Golgi] SLIME rxn (r_4069)
   ceramide-2 (C26) [Golgi] => 0.696195 ceramide backbone [Golgi] + 0.284483 C18:0 chain [cytoplasm] + 0.396698 C26:0 chain [cytoplasm]

4098. cytidylate kinase (dCMP) (r_1704)
   ATP + dCMP => ADP + dCDP  (cytoplasm)

4099. dCDP transport (r_1721)
   dCDP [cytoplasm] => dCDP [nucleus]

4100. dCDP transport (reversible) (r_1721_REV)
   dCDP [nucleus] => dCDP [cytoplasm]

4101. cytidylate kinase (dCMP) (reversible) (r_1704_REV)
   ADP + dCDP => ATP + dCMP  (cytoplasm)

4102. D-arabinose transport (r_1707)
   D-arabinose [extracellular] => D-arabinose [cytoplasm]
   Genes: HXT7 [YDR342C] or HXT4 [YHR092C]

4103. arabinose reductase (D-arabinose) (r_4491)
   D-arabinose + H+ + NADPH => NADP(+) + D-arabinitol  (cytoplasm)

4104. D-arabinitol:NAT 4-oxidoreductase (r_4492), EC 1.1.1.11
   NAD + D-arabinitol => D-xylulose + H+ + NADH  (cytoplasm)

4105. D-arabinose transport (reversible) (r_1707_REV)
   D-arabinose [cytoplasm] => D-arabinose [extracellular]
   Genes: HXT7 [YDR342C] or HXT4 [YHR092C]

4106. D-erythrose 4-phosphate transport (r_1708)
   D-erythrose 4-phosphate [cytoplasm] => D-erythrose 4-phosphate [mitochondrion]

4107. D-erythrose 4-phosphate transport (reversible) (r_1708_REV)
   D-erythrose 4-phosphate [mitochondrion] => D-erythrose 4-phosphate [cytoplasm]

4108. D-sorbitol transport (r_1717)
   D-glucitol [extracellular] => D-glucitol [cytoplasm]
   Genes: HXT15 [YDL245C] or HXT13 [YEL069C] or HXT16 [YJR158W] or HXT17 [YNR072W]

4109. D-sorbitol transport (reversible) (r_1717_REV)
   D-glucitol [cytoplasm] => D-glucitol [extracellular]
   Genes: HXT15 [YDL245C] or HXT13 [YEL069C] or HXT16 [YJR158W] or HXT17 [YNR072W]

4110. D-xylose transport (r_1719)
   D-xylose [extracellular] => D-xylose [cytoplasm]
   Genes: HXT4 [YHR092C]

4111. D-xylose transport (reversible) (r_1719_REV)
   D-xylose [cytoplasm] => D-xylose [extracellular]
   Genes: HXT4 [YHR092C]

4112. deamino-NAD+ diffusion (r_1726)
   deamido-NAD(+) [cytoplasm] => deamido-NAD(+) [nucleus]

4113. deamino-NAD+ diffusion (reversible) (r_1726_REV)
   deamido-NAD(+) [nucleus] => deamido-NAD(+) [cytoplasm]

4114. dTTP uniport (r_1750)
   dTTP [extracellular] => dTTP [cytoplasm]

4115. dTTP uniport (reversible) (r_1750_REV)
   dTTP [cytoplasm] => dTTP [extracellular]

4116. dUDP diffusion (r_1751)
   dUDP [cytoplasm] => dUDP [nucleus]

4117. dUDP diffusion (reversible) (r_1751_REV)
   dUDP [nucleus] => dUDP [cytoplasm]

4118. fatty acid transport (r_1770)
   decanoate [cytoplasm] => decanoate [peroxisome]

4119. fatty acid transport (reversible) (r_1770_REV)
   decanoate [peroxisome] => decanoate [cytoplasm]

4120. decanoate (n-C10:0) transport (reversible) (r_2185_REV)
   decanoate [cytoplasm] => decanoate [extracellular]

4121. decanoate (n-C10:0) transport (r_2185)
   decanoate [extracellular] => decanoate [cytoplasm]

4122. fatty acid transport (r_1771)
   laurate [cytoplasm] => laurate [peroxisome]
   Genes: PXA2 [YKL188C] and PXA1 [YPL147W]

4123. fatty acid transport (reversible) (r_1771_REV)
   laurate [peroxisome] => laurate [cytoplasm]
   Genes: PXA2 [YKL188C] and PXA1 [YPL147W]

4124. laurate transport, cytoplasm-ER membrane (r_3508)
   laurate [cytoplasm] => laurate [endoplasmic reticulum membrane]

4125. laurate transport, ER membrane-lipid particle (r_3681)
   laurate [endoplasmic reticulum membrane] => laurate [lipid particle]

4126. laurate transport, ER membrane-lipid particle (reversible) (r_3681_REV)
   laurate [lipid particle] => laurate [endoplasmic reticulum membrane]

4127. laurate transport, cytoplasm-ER membrane (reversible) (r_3508_REV)
   laurate [endoplasmic reticulum membrane] => laurate [cytoplasm]

4128. laurate (n-C12:0) transport (reversible) (r_2186_REV)
   laurate [cytoplasm] => laurate [extracellular]

4129. laurate (n-C12:0) transport (r_2186)
   laurate [extracellular] => laurate [cytoplasm]

4130. fatty acid transport (r_1772)
   myristate [cytoplasm] => myristate [peroxisome]
   Genes: PXA2 [YKL188C] and PXA1 [YPL147W]

4131. fatty acid transport (reversible) (r_1772_REV)
   myristate [peroxisome] => myristate [cytoplasm]
   Genes: PXA2 [YKL188C] and PXA1 [YPL147W]

4132. myristate transport, cytoplasm-ER membrane (r_3509)
   myristate [cytoplasm] => myristate [endoplasmic reticulum membrane]

4133. myristate transport, ER membrane-lipid particle (r_3682)
   myristate [endoplasmic reticulum membrane] => myristate [lipid particle]

4134. myristate transport, ER membrane-lipid particle (reversible) (r_3682_REV)
   myristate [lipid particle] => myristate [endoplasmic reticulum membrane]

4135. myristate transport, cytoplasm-ER membrane (reversible) (r_3509_REV)
   myristate [endoplasmic reticulum membrane] => myristate [cytoplasm]

4136. myristate (n-C14:0) transport (reversible) (r_1777_REV)
   myristate [cytoplasm] => myristate [extracellular]

4137. myristate (n-C14:0) transport (r_1777)
   myristate [extracellular] => myristate [cytoplasm]

4138. fatty acid transport (r_1774)
   palmitate [cytoplasm] => palmitate [peroxisome]
   Genes: PXA2 [YKL188C] and PXA1 [YPL147W]

4139. fatty acid transport (reversible) (r_1774_REV)
   palmitate [peroxisome] => palmitate [cytoplasm]
   Genes: PXA2 [YKL188C] and PXA1 [YPL147W]

4140. palmitate transport, cytoplasm-ER membrane (r_3510)
   palmitate [cytoplasm] => palmitate [endoplasmic reticulum membrane]

4141. palmitate transport, cytoplasm-ER membrane (reversible) (r_3510_REV)
   palmitate [endoplasmic reticulum membrane] => palmitate [cytoplasm]

4142. hexadecanoate (n-C16:0) transport, cytoplasm-lipid particle (r_3571)
   palmitate [cytoplasm] => palmitate [lipid particle]